Pathway: Styrene degradation - Dermacoccus nishinomiyaensis
KEGG pathway dni00643
Organism: Dermacoccus nishinomiyaensis (Prokaryotes > Bacteria > Actinomycetota > Dermacoccus)
Genes are placed on KEGG's reference pathway by orthology. The organism may not use every step.
Class: Metabolism > Xenobiotics biodegradation and metabolism

Reactions
  Acrylamide => Acrylic acid. Acrylic acid + Ammonia <=> Acrylamide + H2O (R05551, EC 3.5.1.4). Catalysed by amidase: HX89_01255.
  2-Phenylacetamide => Phenylacetic acid. 2-Phenylacetamide + H2O <=> Phenylacetic acid + Ammonia (R02540, EC 3.5.1.4). Catalysed by amidase: HX89_01255.
